Gut microbiome atlas model msp_1837: genome-scale metabolic model of unclassified Alistipes (metagenomic species pangenome msp_1837)
An automatically built model of a metagenomic species pangenome from the Human Gut Microbiome Atlas. It has no gene rules.

The model has 1453 reactions, 1431 metabolites and 0 genes. Metabolites by compartment: cytosol 1288, boundary 138, extracellular 4, extracellularC 1.
The model file names no subsystems; reactions are grouped by the subsystem or pathway that their identifiers have in BiGG, VMH, KEGG or MetaCyc, so a group may be only a fragment of its pathway.

Subsystems (reactions, genes):
- Reactions with no subsystem: 406, 0
- Transport: 151, 0
- Exchange and demand reactions: 130, 0
- Purine metabolism: 60, 0
- Fatty acid biosynthesis: 48, 0
- Pyrimidine metabolism: 46, 0
- Cysteine and methionine metabolism: 21, 0
- Porphyrin and chlorophyll metabolism: 19, 0
- Glycine, serine and threonine metabolism: 19, 0
- Arginine and proline metabolism: 18, 0
- Aminoacyl-tRNA biosynthesis: 18, 0
- Starch and sucrose metabolism: 17, 0
- Pentose phosphate pathway: 17, 0
- Terpenoid backbone biosynthesis: 17, 0
- Alanine, aspartate and glutamate metabolism: 16, 0
- Galactose metabolism: 16, 0
- One carbon pool by folate: 16, 0
- Glycolysis / Gluconeogenesis: 15, 0
- Lysine biosynthesis: 15, 0
- Folate biosynthesis: 14, 0
- Amino sugar and nucleotide sugar metabolism: 12, 0
- Nicotinate and nicotinamide metabolism: 12, 0
- Phenylalanine, tyrosine and tryptophan biosynthesis: 12, 0
- Lipopolysaccharide biosynthesis: 12, 0
- Pyruvate metabolism: 11, 0
- Riboflavin metabolism: 10, 0
- Fatty Acid Degradation: 10, 0
- Peptidoglycan biosynthesis: 10, 0
- Drug metabolism - other enzymes: 10, 0
- Pantothenate and CoA biosynthesis: 9, 0
- Pentose and glucuronate interconversions: 9, 0
- Ubiquinone and other terpenoid-quinone biosynthesis: 9, 0
- Glycerolipid metabolism: 9, 0
- Glyoxylate and dicarboxylate metabolism: 8, 0
- Thiamine metabolism: 8, 0
- Glycerophospholipid metabolism: 8, 0
- Histidine metabolism: 8, 0
- Butanoate metabolism: 8, 0
- Primary bile acid biosynthesis: 8, 0
- Streptomycin biosynthesis: 7, 0
- Propanoate metabolism: 7, 0
- Steroid hormone biosynthesis: 7, 0
- Benzoate degradation: 6, 0
- Nitrogen metabolism: 6, 0
- Methane metabolism: 6, 0
- Vitamin B6 metabolism: 6, 0
- Valine, leucine and isoleucine degradation: 6, 0
- Phenylalanine metabolism: 5, 0
- Citrate cycle (TCA cycle): 5, 0
- Fructose and mannose metabolism: 5, 0
- Tyrosine metabolism: 5, 0
- Cyanoamino acid metabolism: 5, 0
- Sphingolipid metabolism: 5, 0
- D-Glutamine and D-glutamate metabolism: 4, 0
- Taurine and hypotaurine metabolism: 4, 0
- beta-Alanine metabolism: 4, 0
- Glutathione metabolism: 4, 0
- Sulfur metabolism: 4, 0
- Inositol phosphate metabolism: 3, 0
- Retinol metabolism: 3, 0
- Aminobenzoate degradation: 3, 0
- alpha-Linolenic acid metabolism: 3, 0
- Nitrotoluene degradation: 3, 0
- Drug metabolism - cytochrome P450: 3, 0
- D-Alanine metabolism: 2, 0
- Tryptophan metabolism: 2, 0
- Carbon fixation in photosynthetic organisms: 2, 0
- Biotin metabolism: 2, 0
- L-idonate degradation: 2, 0
- Selenocompound metabolism: 2, 0
- Phenylpropanoid biosynthesis: 2, 0
- Butirosin and neomycin biosynthesis: 2, 0
- Naphthalene degradation: 2, 0
- Metabolism of xenobiotics by cytochrome P450: 2, 0
- tetrahydropteridine recycling: 2, 0
- Ascorbate and aldarate metabolism: 2, 0
- Lipoic acid metabolism: 2, 0
- Geraniol degradation: 2, 0
- superpathway of fatty acid biosynthesis II (plant): 2, 0
- Chloroalkane and chloroalkene degradation: 2, 0
- (aminomethyl)phosphonate degradation: 1, 0
- pyruvate fermentation to acetate and lactate I: 1, 0
- superoxide radicals degradation: 1, 0
- glucose and glucose-1-phosphate degradation: 1, 0
- superpathway of chorismate metabolism: 1, 0
- S-methyl-5-thio-alpha-D-ribose 1-phosphate degradation II: 1, 0
- sorbitol biosynthesis II: 1, 0
- glycerol degradation V: 1, 0
- choline-O-sulfate degradation: 1, 0
- Synthesis and degradation of ketone bodies: 1, 0
- superpathway of (Kdo)2-lipid A biosynthesis: 1, 0
- sedoheptulose bisphosphate bypass: 1, 0
- L-lysine biosynthesis I: 1, 0
- glycocholate metabolism (bacteria): 1, 0
- Lysine degradation: 1, 0
- D-Arginine and D-ornithine metabolism: 1, 0
- lactose degradation II: 1, 0
- Polycyclic aromatic hydrocarbon degradation: 1, 0
- Chlorocyclohexane and chlorobenzene degradation: 1, 0
- poly(ribitol phosphate) wall teichoic acid biosynthesis I (B. subtilis): 1, 0
- Biosynthesis of ansamycins: 1, 0
- Caprolactam degradation: 1, 0
- superpathway of L-arginine and L-ornithine degradation: 1, 0
- long-chain fatty acid activation: 1, 0
- N-Glycan biosynthesis: 1, 0
- Ether lipid metabolism: 1, 0
- Glycosphingolipid biosynthesis - ganglio series: 1, 0
- Penicillin and cephalosporin biosynthesis: 1, 0
- UREA CYCLE: 1, 0
- vancomycin resistance I: 1, 0
- Biosynthesis of unsaturated fatty acids: 1, 0
- Styrene degradation: 1, 0
- superpathway of cytosolic glycolysis (plants), pyruvate dehydrogenase and TCA cycle: 1, 0
- palmitate biosynthesis I (animals and fungi): 1, 0
- spermine and spermidine degradation I: 1, 0
- superpathway of phospholipid biosynthesis I (bacteria): 1, 0
- 1,5-anhydrofructose degradation: 1, 0
- sulfide oxidation III (persulfide dioxygenase): 1, 0
- ATP biosynthesis: 1, 0
- L-leucine degradation I: 1, 0

Biomass reaction Biomass_Bacteria: 54.613 H2O + 59.98 ATP + 0.001787 NAD + 4.5e-05 NADH + 0.000335 NADPH + 0.000112 NADP + 0.000168 CoA + 0.01128 NH3 + 0.000223 FAD + 0.000223 Pyridoxal phosphate + 0.000223 S-Adenosyl-L-methionine + 0.000279 Acetyl-CoA + 0.2557 L-Glutamate + 0.000223 Heme + 0.003008 Mn2+ + 0.5953 Glycine + 0.003008 Zn2+ + 0.4991 L-Alanine + 0.2091 GTP + 0.3334 L-Lysine + 0.2342 L-Aspartate + 0.000223 GSH + 0.00376 Sulfate + 0.2874 L-Arginine + 0.1298 CTP + 0.2557 L-Glutamine + 0.2097 L-Serine + 0.000223 TPP + 0.003008 Cu2+ + 0.1493 L-Methionine + 0.1401 UTP + 0.004512 Ca2+ + 0.05523 L-Tryptophan + 0.18 L-Phenylalanine + 0.134 L-Tyrosine + 3.1e-05 Malonyl-CoA + 9.8e-05 Succinyl-CoA + 0.08899 L-Cysteine + 0.000223 Tetrahydrofolate + 0.004512 Cl- + 0.4378 L-Leucine + 0.02481 dATP + 0.03327 Putrescine + 0.0921 L-Histidine + 0.000223 5-10-Methylenetetrahydrofolate + 0.2148 L-Proline + 0.2342 L-Asparagine + 0.003008 Co2+ + 0.4119 L-Valine + 0.2465 L-Threonine + 0.000223 10-Formyltetrahydrofolate + 0.000223 Chorismate + 0.000223 Riboflavin + 0.02561 dGTP + 0.007519 Mg + 0.006744 Spermidine + 0.2823 L-Isoleucine + 0.000223 5-Methyltetrahydrofolate + 0.02561 dCTP + 0.02481 TTP + 0.000223 Siroheme + 5.5e-05 Bactoprenyl diphosphate + 0.006767 Fe2+ + 0.006767 fe3 + 0.001345 two linked disacharide tripeptide murein units (uncrosslinked, middle of chain) + 0.000605 two disacharide linked murein units, tripeptide crosslinked tetrapeptide (A2pm->D-ala) (middle of chain) + 0.005381 two linked disacharide tetrapeptide murein units (uncrosslinked, middle of chain) + 0.005448 two disacharide linked murein units, tetrapeptide corsslinked tetrapeptide (A2pm->D-ala) (middle of chain) + 0.000673 three disacharide linked murein units (tetrapeptide crosslinked tetrapeptide (A2pm->D-ala) & tetrapeptide corsslinked tetrapeptide (A2pm->D-ala)) (middle of chain) => 59.81 ADP + 58.8062 Phosphate + 0.7498 PPi + 59.81 H+ + Biomass